KEGG_VESICLE-FUSING_ATPASE
Populus trichocarpa, PlantGSEA

vesicle-fusing ATPase

Genes (2):
- Potri.011G052800
- Potri.004G043900
